Photosynthesis > photophosphorylation > chlororespiration > NADH dehydrogenase-like (NDH) complex > subcomplex B
Utricularia gibba, MapMan bin assignment (PLAZA 5.0)

Identifier: 1.1.8.1.3
Parent bin: Photosynthesis > photophosphorylation > chlororespiration > NADH dehydrogenase-like (NDH) complex
Child terms with annotated genes: Photosynthesis > photophosphorylation > chlororespiration > NADH dehydrogenase-like (NDH) complex > subcomplex B > component PnsB1/NDF1 (1); Photosynthesis > photophosphorylation > chlororespiration > NADH dehydrogenase-like (NDH) complex > subcomplex B > component PnsB2/NDF2 (1); Photosynthesis > photophosphorylation > chlororespiration > NADH dehydrogenase-like (NDH) complex > subcomplex B > component PnsB4/NDF6 (1); Photosynthesis > photophosphorylation > chlororespiration > NADH dehydrogenase-like (NDH) complex > subcomplex B > component PnsB5/NDH18 (1)

Photosynthesis > photophosphorylation > chlororespiration > NADH dehydrogenase-like (NDH) complex > subcomplex B > component PnsB1/NDF1 (1):
- unitig_52.g17476

Photosynthesis > photophosphorylation > chlororespiration > NADH dehydrogenase-like (NDH) complex > subcomplex B > component PnsB2/NDF2 (1):
unitig_746.g26891

Photosynthesis > photophosphorylation > chlororespiration > NADH dehydrogenase-like (NDH) complex > subcomplex B > component PnsB4/NDF6 (1):
unitig_0.g778

Photosynthesis > photophosphorylation > chlororespiration > NADH dehydrogenase-like (NDH) complex > subcomplex B > component PnsB5/NDH18 (1):
- unitig_747.g21682
